Chlorella Ohadii GEM (fayazsoleymani/c_ohadii_GEM): NAD biosynthesis from 2-amino-3-carboxymuconate semialdehyde
Organism: Chlorella ohadii
3 reactions and 4 genes.
The model file names no subsystems; reactions are grouped by the subsystem or pathway that their identifiers have in BiGG, VMH, KEGG or MetaCyc, so a group may be only a fragment of its pathway.

1. quinolinate phosphoribosyltransferase (decarboxylating);nicotinate-nucleotide pyrophosphorylase;quinolinate phosphoribosyl transferase (decarboxylating) (QUINOPRIBOTRANS-RXN), EC 2.4.2.19
   5-phospho-alpha-D-ribose 1-diphosphate [cytoplasm] + quinolinate [cytoplasm] + 2 H+ [cytoplasm] + 0.000328497 prot_KAI7844455.1 [0] → CO2 [cytoplasm] + beta-nicotinate D-ribonucleotide [cytoplasm] + diphosphate [cytoplasm]
   Genes: KAI7843930.1
   KEGG R03348

2. glutamine-dependent NAD(+) synthetase;NAD+ synthetase, glutamine dependent;NAD synthetase (glutamine dependent);glutamine-dependent NAD synthase (NAD-SYNTH-GLN-RXN), EC 6.3.5.1
   nicotinate adenine dinucleotide + H2O + ATP + L-glutamine → AMP + NAD+ + diphosphate + H+ + L-glutamate  (cytoplasm)
   Genes: KAI7835944.1
   KEGG R00257

3. nicotinamide mononucleotide adenylyltransferase;nicotinate mononucleotide adenylyltransferase;nicotinate nucleotide adenylyltransferase;nicotinate-mononucleotide adenylyltransferase (arm_NICONUCADENYLYLTRAN-RXN), EC 2.7.7.18
   ATP [mitochondrion] + H+ [mitochondrion] + beta-nicotinate D-ribonucleotide [mitochondrion] → pmet_NICONUCADENYLYLTRAN-RXN [0]
   Genes: KAI7842113.1 or KAI7842112.1
   KEGG R03005